Organism: Gordonia effusa NBRC 100432. Proteins placed by automatic annotation (unreviewed entries).

Member: enoyl-CoA hydratase (EC 4.2.1.17). Genes: GOEFS_028_00390 (H0QX24)
  a (3S)-3-hydroxyacyl-CoA = a (2E)-enoyl-CoA + H2O [RHEA:16105]
  a 4-saturated-(3S)-3-hydroxyacyl-CoA = a (3E)-enoyl-CoA + H2O [RHEA:20724]
Member: enoyl-CoA hydratase (EC 4.2.1.17); 3-hydroxyacyl-CoA dehydrogenase (EC 1.1.1.35). Genes: fadB (GOEFS_018_00150, H0QVY1)
  a (3S)-3-hydroxyacyl-CoA = a (2E)-enoyl-CoA + H2O [RHEA:16105]
  a (3S)-3-hydroxyacyl-CoA + NAD(+) = a 3-oxoacyl-CoA + NADH + H(+) [RHEA:22432]
  a 4-saturated-(3S)-3-hydroxyacyl-CoA = a (3E)-enoyl-CoA + H2O [RHEA:20724]

Pathway: fatty acid beta-oxidation (lipid metabolism) in Gordonia effusa NBRC 100432.
